Protoheme biosynthesis in Flavipsychrobacter stenotrophus

Class: Porphyrin-containing compound metabolism. Proteins placed by automatic annotation (unreviewed entries).

Sub-pathway: protoheme from protoporphyrin-IX
Step 1 of 1: protoporphyrin ferrochelatase (EC 4.98.1.1); coproporphyrin ferrochelatase (EC 4.99.1.9). Genes: hemH (CJD36_001065, A0A2S7SZJ5)
  heme b + 2 H(+) = protoporphyrin IX + Fe(2+) [RHEA:22584]
  Fe-coproporphyrin III + 2 H(+) = coproporphyrin III + Fe(2+) [RHEA:49572]
